Peptidoglycan biosynthesis in Pedobacter rhizosphaerae

Class: Cell wall biogenesis. Proteins placed by automatic annotation (unreviewed entries).

Member: D-alanine--D-alanine ligase (EC 6.3.2.4). Genes: ddl (SAMN04488023_105118, A0A1H9M6L9)
  2 D-alanine + ATP = D-alanyl-D-alanine + ADP + phosphate + H(+) [RHEA:11224]
Member: UDP-N-acetylmuramate dehydrogenase (EC 1.3.1.98). Genes: murB (SAMN04488023_15311, A0A1H9VZ45)
  UDP-N-acetyl-alpha-D-muramate + NADP(+) = UDP-N-acetyl-3-O-(1-carboxyvinyl)-alpha-D-glucosamine + NADPH + H(+) [RHEA:12248]
Member: glutamate racemase (EC 5.1.1.3). Genes: murI (SAMN04488023_107195, A0A1H9NGA8)
  L-glutamate = D-glutamate [RHEA:12813]
Member: UDP-N-acetylmuramoyl-L-alanine--D-glutamate ligase (EC 6.3.2.9). Genes: murD (SAMN04488023_13623, A0A1H9V0W6)
  UDP-N-acetyl-alpha-D-muramoyl-L-alanine + D-glutamate + ATP = UDP-N-acetyl-alpha-D-muramoyl-L-alanyl-D-glutamate + ADP + phosphate + H(+) [RHEA:16429]
Member: UDP-N-acetylglucosamine 1-carboxyvinyltransferase (EC 2.5.1.7). Genes: murA (SAMN04488023_11937, A0A1H9SR94)
  phosphoenolpyruvate + UDP-N-acetyl-alpha-D-glucosamine = UDP-N-acetyl-3-O-(1-carboxyvinyl)-alpha-D-glucosamine + phosphate [RHEA:18681]
Member: UDP-N-acetylmuramate--L-alanine ligase (EC 6.3.2.8). Genes: murC (SAMN04488023_13626, A0A1H9V166)
  UDP-N-acetyl-alpha-D-muramate + L-alanine + ATP = UDP-N-acetyl-alpha-D-muramoyl-L-alanine + ADP + phosphate + H(+) [RHEA:23372]
Member: UDP-N-acetylmuramoyl-L-alanyl-D-glutamate--2,6-diaminopimelate ligase (EC 6.3.2.13). Genes: murE (SAMN04488023_13621, A0A1H9V0N3)
  UDP-N-acetyl-alpha-D-muramoyl-L-alanyl-D-glutamate + meso-2,6-diaminopimelate + ATP = UDP-N-acetyl-alpha-D-muramoyl-L-alanyl-gamma-D-glutamyl-meso-2,6-diaminopimelate + ADP + phosphate + H(+) [RHEA:23676]
Member: peptidoglycan glycosyltransferase (EC 2.4.99.28). Genes: mtgA (SAMN04488023_111138, A0A1H9QCH5)
  [GlcNAc-(1->4)-Mur2Ac(oyl-L-Ala-gamma-D-Glu-L-Lys-D-Ala-D-Ala)](n)-di-trans,octa-cis-undecaprenyl diphosphate + beta-D-GlcNAc-(1->4)-Mur2Ac(oyl-L-Ala-gamma-D-Glu-L-Lys-D-Ala-D-Ala)-di-trans,octa-cis-undecaprenyl diphosphate = [GlcNAc-(1->4)-Mur2Ac(oyl-L-Ala-gamma-D-Glu-L-Lys-D-Ala-D-Ala)](n+1)-di-trans,octa-cis-undecaprenyl diphosphate + di-trans,octa-cis-undecaprenyl diphosphate + H(+) [RHEA:23708]
Member: UDP-N-acetylmuramoyl-tripeptide--D-alanyl-D-alanine ligase (EC 6.3.2.10). Genes: murF (SAMN04488023_10114, A0A1H9IMG9)
  D-alanyl-D-alanine + UDP-N-acetyl-alpha-D-muramoyl-L-alanyl-gamma-D-glutamyl-meso-2,6-diaminopimelate + ATP = UDP-N-acetyl-alpha-D-muramoyl-L-alanyl-gamma-D-glutamyl-meso-2,6-diaminopimeloyl-D-alanyl-D-alanine + ADP + phosphate + H(+) [RHEA:28374]
Member: phospho-N-acetylmuramoyl-pentapeptide-transferase (EC 2.7.8.13). Genes: mraY (SAMN04488023_13622, A0A1H9V174)
  UDP-N-acetyl-alpha-D-muramoyl-L-alanyl-gamma-D-glutamyl-meso-2,6-diaminopimeloyl-D-alanyl-D-alanine + di-trans,octa-cis-undecaprenyl phosphate = di-trans,octa-cis-undecaprenyl diphospho-N-acetyl-alpha-D-muramoyl-L-alanyl-D-glutamyl-meso-2,6-diaminopimeloyl-D-alanyl-D-alanine + UMP [RHEA:28386]
Member: undecaprenyldiphospho-muramoylpentapeptide beta-N-acetylglucosaminyltransferase (EC 2.4.1.227). Genes: murG (SAMN04488023_13625, A0A1H9V1V4)
  di-trans,octa-cis-undecaprenyl diphospho-N-acetyl-alpha-D-muramoyl-L-alanyl-D-glutamyl-meso-2,6-diaminopimeloyl-D-alanyl-D-alanine + UDP-N-acetyl-alpha-D-glucosamine = di-trans,octa-cis-undecaprenyl diphospho-[N-acetyl-alpha-D-glucosaminyl-(1->4)]-N-acetyl-alpha-D-muramoyl-L-alanyl-D-glutamyl-meso-2,6-diaminopimeloyl-D-alanyl-D-alanine + UDP + H(+) [RHEA:31227]
Other members. Genes: SAMN04488023_106156 (A0A1H9MUX0), SAMN04488023_107103 (A0A1H9N8M4)
